MapMan bin: Lipid metabolism > fatty acid biosynthesis > plastidial fatty acid synthase (ptFAS) system > acyl carrier protein (ptACP)
Species: Zostera marina
Database: MapMan bin assignment (PLAZA 5.0)
Identifier: 5.1.4.1
Parent bin: Lipid metabolism > fatty acid biosynthesis > plastidial fatty acid synthase (ptFAS) system

Genes assigned to this bin (2):
- Zosma01g13720
- Zosma04g20540
